A KEGG organism pathway
Organism: Sporosarcina ureae (Prokaryotes > Bacteria > Bacilli > Sporosarcina)
Projected from a reference pathway through KEGG orthologs, so not all of it need apply to this organism.
Only part of this genome's gene assignments is listed here.

[Reactions]
4-Chlorocatechol => 5-Chloro-2-hydroxymuconic semialdehyde. 4-Chlorocatechol + Oxygen <=> 5-Chloro-2-hydroxymuconic semialdehyde (R05406, EC 1.13.11.2). Catalysed by catechol 2,3-dioxygenase: SporoP32a_15495.

The pathway described above: Chlorocyclohexane and chlorobenzene degradation - Sporosarcina ureae
KEGG pathway sure00361
Class: Metabolism > Xenobiotics biodegradation and metabolism
